Urea cycle in Lottia gigantea

Class: Nitrogen metabolism. Proteins placed by automatic annotation (unreviewed entries).

Sub-pathway: (N(omega)-L-arginino)succinate from L-aspartate and L-citrulline
Step 1 of 1: argininosuccinate synthase (EC 6.3.4.5). Genes: LOTGIDRAFT_231283 (V4AP53)
  L-citrulline + L-aspartate + ATP = 2-(N(omega)-L-arginino)succinate + AMP + diphosphate + H(+) [RHEA:10932]

Sub-pathway: L-ornithine and urea from L-arginine
Step 1 of 1: arginase (EC 3.5.3.1). Genes: LOTGIDRAFT_207734 (V4AAL6), LOTGIDRAFT_204097 (V4BSQ3)
  L-arginine + H2O = urea + L-ornithine [RHEA:20569]

Not placed at a step:
Other members. Genes: LOTGIDRAFT_238192 (V4AW79)
